Glycolysis in Nocardioides scoriae

Class: Carbohydrate degradation. Proteins placed by automatic annotation (unreviewed entries).

Sub-pathway: D-glyceraldehyde 3-phosphate and glycerone phosphate from D-glucose
Step 2 of 4: glucose-6-phosphate isomerase (EC 5.3.1.9). Genes: pgi (SAMN04488570_0792, A0A1H1N7P6)
  alpha-D-glucose 6-phosphate = beta-D-fructose 6-phosphate [RHEA:11816]
Step 3 of 4: diphosphate--fructose-6-phosphate 1-phosphotransferase (EC 2.7.1.90). Genes: pfp (SAMN04488570_0052, A0A1H1L5B5)
  beta-D-fructose 6-phosphate + diphosphate = beta-D-fructose 1,6-bisphosphate + phosphate + H(+) [RHEA:13613]
Step 4 of 4: fructose-bisphosphate aldolase (EC 4.1.2.13). Genes: SAMN04488570_3195 (A0A1H1WL49)
  beta-D-fructose 1,6-bisphosphate = D-glyceraldehyde 3-phosphate + dihydroxyacetone phosphate [RHEA:14729]

Sub-pathway: D-glyceraldehyde 3-phosphate from glycerone phosphate
Step 1 of 1: triose-phosphate isomerase (EC 5.3.1.1). Genes: tpiA (SAMN04488570_0785, A0A1H1N6N4)
  D-glyceraldehyde 3-phosphate = dihydroxyacetone phosphate [RHEA:18585]

Sub-pathway: pyruvate from D-glyceraldehyde 3-phosphate
Step 2 of 5: phosphoglycerate kinase (EC 2.7.2.3). Genes: pgk (SAMN04488570_0784, A0A1H1N6K3)
  (2R)-3-phosphoglycerate + ATP = (2R)-3-phospho-glyceroyl phosphate + ADP [RHEA:14801]
Step 3 of 5: phosphoglycerate mutase (2,3-diphosphoglycerate-dependent) (EC 5.4.2.11); phosphoglycerate mutase (2,3-diphosphoglycerate-independent) (EC 5.4.2.12). Genes: gpmA (SAMN04488570_3361, A0A1H1X3H9)
  (2R)-2-phosphoglycerate = (2R)-3-phosphoglycerate [RHEA:15901]
Step 4 of 5: phosphopyruvate hydratase (EC 4.2.1.11). Genes: eno (SAMN04488570_2060, A0A1H1SWW8)
  (2R)-2-phosphoglycerate = phosphoenolpyruvate + H2O [RHEA:10164]
Step 5 of 5: pyruvate kinase (EC 2.7.1.40). Genes: SAMN04488570_1430 (A0A1H1QJ22)
  pyruvate + ATP = phosphoenolpyruvate + ADP + H(+) [RHEA:18157]
